Organism: Stenotrophomonas daejeonensis. Proteins placed by automatic annotation (unreviewed entries).

Sub-pathway: L-serine from 3-phospho-D-glycerate
Step 1 of 3: phosphoglycerate dehydrogenase (EC 1.1.1.95); 2-oxoglutarate reductase (EC 1.1.1.399). Genes: ABB34_03260 (A0A0R0ECH3)
  (2R)-3-phosphoglycerate + NAD(+) = 3-phosphooxypyruvate + NADH + H(+) [RHEA:12641]
  (R)-2-hydroxyglutarate + NAD(+) = 2-oxoglutarate + NADH + H(+) [RHEA:49612]
Step 2 of 3: phosphoserine transaminase (EC 2.6.1.52). Genes: serC (ABB34_11170, A0A0R0DP28)
  O-phospho-L-serine + 2-oxoglutarate = 3-phosphooxypyruvate + L-glutamate [RHEA:14329]
  4-(phosphooxy)-L-threonine + 2-oxoglutarate = (R)-3-hydroxy-2-oxo-4-phosphooxybutanoate + L-glutamate [RHEA:16573]

Pathway: L-serine biosynthesis (amino-acid biosynthesis) in Stenotrophomonas daejeonensis.
